Organism: Marinobacter panjinensis. Proteins placed by automatic annotation (unreviewed entries).

Sub-pathway: 5-phospho-alpha-D-ribose 1-diphosphate from D-ribose 5-phosphate (route I)
Step 1 of 1: ribose-phosphate diphosphokinase (EC 2.7.6.1). Genes: prs (FDP08_16965, A0A4U6QTG2)
  D-ribose 5-phosphate + ATP = 5-phospho-alpha-D-ribose 1-diphosphate + AMP + H(+) [RHEA:15609]

Pathway: 5-phospho-alpha-D-ribose 1-diphosphate biosynthesis (metabolic intermediate biosynthesis) in Marinobacter panjinensis.
